Fatty acid biosynthesis - Aquihabitans sp. G128
KEGG pathway aqz00061
Organism: Aquihabitans sp. G128 (Prokaryotes > Bacteria > Actinomycetota > Aquihabitans)
The steps and any description are KEGG's general ones. This genome's genes are matched to them by orthology.
Class: Metabolism > Lipid metabolism

## Fatty acid biosynthesis, elongation (module M00083, complete in this genome)
1. Acetyl-[acyl-carrier protein] + Malonyl-[acyl-carrier protein] => Acetoacetyl-[acp]. Acetyl-[acyl-carrier protein] + Malonyl-[acyl-carrier protein] <=> Acetoacetyl-[acp] + CO2 + Acyl-carrier protein (R04355, EC 2.3.1.179). Catalysed by 3-oxoacyl-[acyl-carrier-protein] synthase II: fabF (KSP35_01020).
2. Acetoacetyl-[acp] <=> (3R)-3-Hydroxybutanoyl-[acyl-carrier protein]. (3R)-3-Hydroxybutanoyl-[acyl-carrier protein] + NADP+ <=> Acetoacetyl-[acp] + NADPH + H+ (R04533, EC 1.1.1.100). Catalysed by 3-oxoacyl-[acyl-carrier protein] reductase: KSP35_00980, fabG (KSP35_01030).
3. (3R)-3-Hydroxybutanoyl-[acyl-carrier protein] <=> But-2-enoyl-[acyl-carrier protein]. (3R)-3-Hydroxybutanoyl-[acyl-carrier protein] <=> But-2-enoyl-[acyl-carrier protein] + H2O (R04428, EC 4.2.1.59). Catalysed by 3-hydroxyacyl-[acyl-carrier-protein] dehydratase: fabZ (KSP35_01050).
4. But-2-enoyl-[acyl-carrier protein] <=> Butyryl-[acp]. Butyryl-[acp] + NADP+ <=> But-2-enoyl-[acyl-carrier protein] + NADPH + H+ (R04430, EC 1.3.1.104). Catalysed by enoyl-[acyl-carrier protein] reductase III: KSP35_11145.
5. Butyryl-[acp] + Malonyl-[acyl-carrier protein] => 3-Oxohexanoyl-[acp]. Butyryl-[acp] + Malonyl-[acyl-carrier protein] <=> 3-Oxohexanoyl-[acp] + CO2 + Acyl-carrier protein (R04952, EC 2.3.1.179). Catalysed by 3-oxoacyl-[acyl-carrier-protein] synthase II: fabF.
6. 3-Oxohexanoyl-[acp] <=> (3R)-3-Hydroxyhexanoyl-[acyl-carrier protein]. (3R)-3-Hydroxyhexanoyl-[acyl-carrier protein] + NADP+ <=> 3-Oxohexanoyl-[acp] + NADPH + H+ (R04953, EC 1.1.1.100). Catalysed by 3-oxoacyl-[acyl-carrier protein] reductase: KSP35_00980, fabG.
7. (3R)-3-Hydroxyhexanoyl-[acyl-carrier protein] <=> trans-Hex-2-enoyl-[acp]. (3R)-3-Hydroxyhexanoyl-[acyl-carrier protein] <=> trans-Hex-2-enoyl-[acp] + H2O (R04954, EC 4.2.1.59). Catalysed by 3-hydroxyacyl-[acyl-carrier-protein] dehydratase: fabZ.
8. trans-Hex-2-enoyl-[acp] <=> Hexanoyl-[acp]. Hexanoyl-[acp] + NADP+ <=> trans-Hex-2-enoyl-[acp] + NADPH + H+ (R04956, EC 1.3.1.104). Catalysed by enoyl-[acyl-carrier protein] reductase III: KSP35_11145.
9. Hexanoyl-[acp] + Malonyl-[acyl-carrier protein] => 3-Oxooctanoyl-[acp]. Hexanoyl-[acp] + Malonyl-[acyl-carrier protein] <=> 3-Oxooctanoyl-[acp] + CO2 + Acyl-carrier protein (R04957, EC 2.3.1.179). Catalysed by 3-oxoacyl-[acyl-carrier-protein] synthase II: fabF.
10. 3-Oxooctanoyl-[acp] <=> (3R)-3-Hydroxyoctanoyl-[acyl-carrier protein]. (3R)-3-Hydroxyoctanoyl-[acyl-carrier protein] + NADP+ <=> 3-Oxooctanoyl-[acp] + NADPH + H+ (R04536, EC 1.1.1.100). Catalysed by 3-oxoacyl-[acyl-carrier protein] reductase: KSP35_00980, fabG.
11. (3R)-3-Hydroxyoctanoyl-[acyl-carrier protein] <=> trans-Oct-2-enoyl-[acp]. (3R)-3-Hydroxyoctanoyl-[acyl-carrier protein] <=> trans-Oct-2-enoyl-[acp] + H2O (R04537, EC 4.2.1.59). Catalysed by 3-hydroxyacyl-[acyl-carrier-protein] dehydratase: fabZ.
12. trans-Oct-2-enoyl-[acp] <=> Octanoyl-[acp]. Octanoyl-[acp] + NADP+ <=> trans-Oct-2-enoyl-[acp] + NADPH + H+ (R04959, EC 1.3.1.104). Catalysed by enoyl-[acyl-carrier protein] reductase III: KSP35_11145.
13. Octanoyl-[acp] + Malonyl-[acyl-carrier protein] => 3-Oxodecanoyl-[acp]. Octanoyl-[acp] + Malonyl-[acyl-carrier protein] <=> 3-Oxodecanoyl-[acp] + CO2 + Acyl-carrier protein (R04960, EC 2.3.1.179). Catalysed by 3-oxoacyl-[acyl-carrier-protein] synthase II: fabF.
14. 3-Oxodecanoyl-[acp] <=> (3R)-3-Hydroxydecanoyl-[acyl-carrier protein]. (3R)-3-Hydroxydecanoyl-[acyl-carrier protein] + NADP+ <=> 3-Oxodecanoyl-[acp] + NADPH (R04534, EC 1.1.1.100). Catalysed by 3-oxoacyl-[acyl-carrier protein] reductase: KSP35_00980, fabG.
15. (3R)-3-Hydroxydecanoyl-[acyl-carrier protein] <=> trans-Dec-2-enoyl-[acp]. (3R)-3-Hydroxydecanoyl-[acyl-carrier protein] <=> trans-Dec-2-enoyl-[acp] + H2O (R04535, EC 4.2.1.59). Catalysed by 3-hydroxyacyl-[acyl-carrier-protein] dehydratase: fabZ.
16. trans-Dec-2-enoyl-[acp] <=> Decanoyl-[acp]. Decanoyl-[acp] + NADP+ <=> trans-Dec-2-enoyl-[acp] + NADPH + H+ (R04962, EC 1.3.1.104). Catalysed by enoyl-[acyl-carrier protein] reductase III: KSP35_11145.
17. Decanoyl-[acp] + Malonyl-[acyl-carrier protein] => 3-Oxododecanoyl-[acp]. Decanoyl-[acp] + Malonyl-[acyl-carrier protein] <=> 3-Oxododecanoyl-[acp] + CO2 + Acyl-carrier protein (R04963, EC 2.3.1.179). Catalysed by 3-oxoacyl-[acyl-carrier-protein] synthase II: fabF.
18. 3-Oxododecanoyl-[acp] <=> (3R)-3-Hydroxydodecanoyl-[acyl-carrier protein]. (3R)-3-Hydroxydodecanoyl-[acyl-carrier protein] + NADP+ <=> 3-Oxododecanoyl-[acp] + NADPH + H+ (R04964, EC 1.1.1.100). Catalysed by 3-oxoacyl-[acyl-carrier protein] reductase: KSP35_00980, fabG.
19. (3R)-3-Hydroxydodecanoyl-[acyl-carrier protein] <=> trans-Dodec-2-enoyl-[acp]. (3R)-3-Hydroxydodecanoyl-[acyl-carrier protein] <=> trans-Dodec-2-enoyl-[acp] + H2O (R04965, EC 4.2.1.59). Catalysed by 3-hydroxyacyl-[acyl-carrier-protein] dehydratase: fabZ.
20. trans-Dodec-2-enoyl-[acp] <=> Dodecanoyl-[acyl-carrier protein]. Dodecanoyl-[acyl-carrier protein] + NADP+ <=> trans-Dodec-2-enoyl-[acp] + NADPH + H+ (R04725, EC 1.3.1.104). Catalysed by enoyl-[acyl-carrier protein] reductase III: KSP35_11145.
21. Dodecanoyl-[acyl-carrier protein] + Malonyl-[acyl-carrier protein] => 3-Oxotetradecanoyl-[acp]. Dodecanoyl-[acyl-carrier protein] + Malonyl-[acyl-carrier protein] <=> 3-Oxotetradecanoyl-[acp] + CO2 + Acyl-carrier protein (R04726, EC 2.3.1.179). Catalysed by 3-oxoacyl-[acyl-carrier-protein] synthase II: fabF.
22. 3-Oxotetradecanoyl-[acp] <=> (3R)-3-Hydroxytetradecanoyl-[acyl-carrier protein]. (3R)-3-Hydroxytetradecanoyl-[acyl-carrier protein] + NADP+ <=> 3-Oxotetradecanoyl-[acp] + NADPH + H+ (R04566, EC 1.1.1.100). Catalysed by 3-oxoacyl-[acyl-carrier protein] reductase: KSP35_00980, fabG.
23. (3R)-3-Hydroxytetradecanoyl-[acyl-carrier protein] <=> trans-Tetradec-2-enoyl-[acp]. (3R)-3-Hydroxytetradecanoyl-[acyl-carrier protein] <=> trans-Tetradec-2-enoyl-[acp] + H2O (R04568, EC 4.2.1.59). Catalysed by 3-hydroxyacyl-[acyl-carrier-protein] dehydratase: fabZ.
24. trans-Tetradec-2-enoyl-[acp] <=> Tetradecanoyl-[acp]. Tetradecanoyl-[acp] + NADP+ <=> trans-Tetradec-2-enoyl-[acp] + NADPH + H+ (R04967, EC 1.3.1.104). Catalysed by enoyl-[acyl-carrier protein] reductase III: KSP35_11145.
25. Tetradecanoyl-[acp] + Malonyl-[acyl-carrier protein] => 3-Oxohexadecanoyl-[acp]. Tetradecanoyl-[acp] + Malonyl-[acyl-carrier protein] <=> 3-Oxohexadecanoyl-[acp] + CO2 + Acyl-carrier protein (R04968, EC 2.3.1.179). Catalysed by 3-oxoacyl-[acyl-carrier-protein] synthase II: fabF.
26. 3-Oxohexadecanoyl-[acp] <=> (3R)-3-Hydroxypalmitoyl-[acyl-carrier protein]. (3R)-3-Hydroxypalmitoyl-[acyl-carrier protein] + NADP+ <=> 3-Oxohexadecanoyl-[acp] + NADPH + H+ (R04543, EC 1.1.1.100). Catalysed by 3-oxoacyl-[acyl-carrier protein] reductase: KSP35_00980, fabG.
27. (3R)-3-Hydroxypalmitoyl-[acyl-carrier protein] <=> trans-Hexadec-2-enoyl-[acp]. (3R)-3-Hydroxypalmitoyl-[acyl-carrier protein] <=> trans-Hexadec-2-enoyl-[acp] + H2O (R04544, EC 4.2.1.59). Catalysed by 3-hydroxyacyl-[acyl-carrier-protein] dehydratase: fabZ.
28. trans-Hexadec-2-enoyl-[acp] <=> Hexadecanoyl-[acp]. Hexadecanoyl-[acp] + NADP+ <=> trans-Hexadec-2-enoyl-[acp] + NADPH + H+ (R04970, EC 1.3.1.104). Catalysed by enoyl-[acyl-carrier protein] reductase III: KSP35_11145.

## Fatty acid biosynthesis, initiation (module M00082, partly present)
1. Acetyl-CoA <=> Malonyl-CoA. ATP + Acetyl-CoA + HCO3- <=> ADP + Orthophosphate + Malonyl-CoA (R00742, EC 6.4.1.2). Catalysed by acetyl-CoA/propionyl-CoA/long-chain acyl-CoA carboxylase, biotin carboxylase, biotin carboxyl carrier protein: KSP35_00780.
2. Malonyl-CoA => Malonyl-[acyl-carrier protein]. Malonyl-CoA + Acyl-carrier protein <=> CoA + Malonyl-[acyl-carrier protein] (R01626, EC 2.3.1.39). Catalysed by [acyl-carrier-protein] S-malonyltransferase: KSP35_01045.
3. From the substrate of step 1: Acetyl-CoA => Acetyl-[acyl-carrier protein]. Reaction R01624. No gene is listed for this step.
4. Acetyl-[acyl-carrier protein] + Malonyl-[acyl-carrier protein] => Acetoacetyl-[acp]. Reaction R04355 (fabF), as in step 1 of module M00083.
  Alternative to steps 3-4: Acetyl-CoA + Malonyl-[acyl-carrier protein] => Acetoacetyl-[acp]. Acetyl-CoA + Malonyl-[acyl-carrier protein] <=> Acetoacetyl-[acp] + CoA + CO2 (R10707, EC 2.3.1.180). Catalysed by 3-oxoacyl-[acyl-carrier-protein] synthase III: KSP35_01035.

## Further reactions
  Hexadecanoic acid => Palmitoyl-CoA. ATP + Hexadecanoic acid + CoA <=> AMP + Palmitoyl-CoA + Diphosphate (R01280, EC 6.2.1.3). Catalysed by long-chain-fatty-acid---CoA ligase: KSP35_04780, KSP35_06590, KSP35_09085, KSP35_17515, KSP35_18880.
  Acyl-[acyl-carrier protein] + Malonyl-[acyl-carrier protein] => 3-Oxoacyl-[acyl-carrier protein]. Acyl-[acyl-carrier protein] + Malonyl-[acyl-carrier protein] <=> 3-Oxoacyl-[acyl-carrier protein] + CO2 + Acyl-carrier protein (R02768, EC 2.3.1.179). Catalysed by 3-oxoacyl-[acyl-carrier-protein] synthase II: fabF.
  3-Oxoacyl-[acyl-carrier protein] <=> (3R)-3-Hydroxyacyl-[acyl-carrier protein]. (3R)-3-Hydroxyacyl-[acyl-carrier protein] + NADP+ <=> 3-Oxoacyl-[acyl-carrier protein] + NADPH + H+ (R02767, EC 1.1.1.100). Catalysed by 3-oxoacyl-[acyl-carrier protein] reductase: KSP35_00980, fabG.
  (3R)-3-Hydroxyacyl-[acyl-carrier protein] <=> trans-2,3-Dehydroacyl-[acyl-carrier protein]. (3R)-3-Hydroxyacyl-[acyl-carrier protein] <=> trans-2,3-Dehydroacyl-[acyl-carrier protein] + H2O (R10208, EC 4.2.1.59). Catalysed by 3-hydroxyacyl-[acyl-carrier-protein] dehydratase: fabZ.
  trans-2,3-Dehydroacyl-[acyl-carrier protein] <=> Acyl-[acyl-carrier protein]. Acyl-[acyl-carrier protein] + NADP+ <=> trans-2,3-Dehydroacyl-[acyl-carrier protein] + NADPH + H+ (R01404, EC 1.3.1.104). Catalysed by enoyl-[acyl-carrier protein] reductase III: KSP35_11145.
  Hexadecanoyl-[acp] + Malonyl-[acyl-carrier protein] => 3-Oxostearoyl-[acp]. Hexadecanoyl-[acp] + Malonyl-[acyl-carrier protein] <=> 3-Oxostearoyl-[acp] + Acyl-carrier protein + CO2 (R07762, EC 2.3.1.179). Catalysed by 3-oxoacyl-[acyl-carrier-protein] synthase II: fabF.
  3-Oxostearoyl-[acp] <=> (3R)-3-Hydroxyoctadecanoyl-[acyl-carrier protein]. 3-Oxostearoyl-[acp] + NADPH + H+ <=> (3R)-3-Hydroxyoctadecanoyl-[acyl-carrier protein] + NADP+ (R07763, EC 1.1.1.100). Catalysed by 3-oxoacyl-[acyl-carrier protein] reductase: KSP35_00980, fabG.
  (3R)-3-Hydroxyoctadecanoyl-[acyl-carrier protein] <=> (2E)-Octadecenoyl-[acp]. (3R)-3-Hydroxyoctadecanoyl-[acyl-carrier protein] <=> (2E)-Octadecenoyl-[acp] + H2O (R07764, EC 2.3.1.-, 4.2.1.-). Catalysed by 3-hydroxyacyl-[acyl-carrier-protein] dehydratase: fabZ.
  Octadecanoyl-[acyl-carrier protein] => Oleoyl-[acyl-carrier protein]. Octadecanoyl-[acyl-carrier protein] + 2 Reduced ferredoxin + Oxygen + 2 H+ <=> Oleoyl-[acyl-carrier protein] + 2 Oxidized ferredoxin + 2 H2O (R03370, EC 1.14.19.2). Catalysed by acyl-[acyl-carrier protein] desaturase: KSP35_08660.
  Hexadecanoyl-[acp] => Hexadecenoyl-[acyl-carrier protein]. Hexadecanoyl-[acp] + 2 Reduced ferredoxin + Oxygen + 2 H+ <=> Hexadecenoyl-[acyl-carrier protein] + 2 Oxidized ferredoxin + 2 H2O (R08161, EC 1.14.19.2). Catalysed by acyl-[acyl-carrier protein] desaturase: KSP35_08660.
  Long-chain fatty acid => Long-chain acyl-CoA. ATP + Long-chain fatty acid + CoA <=> AMP + Diphosphate + Long-chain acyl-CoA (R00390, EC 6.2.1.3). Catalysed by long-chain-fatty-acid---CoA ligase: KSP35_04780, KSP35_06590, KSP35_09085, KSP35_17515, KSP35_18880.

## Other genes on the map
  KSP35_01025: acyl carrier protein [K02078]
  KSP35_07565: acyl carrier protein [K02078]
  KSP35_13565: acyl carrier protein [K02078]

## Modules complete in this genome
  beta-Oxidation, acyl-CoA synthesis (M00086)
  Fatty acid biosynthesis, elongation (M00083)
